2838238.5 (emmamglass/PATHGENN): Terpenoid backbone biosynthesis
Organism: Leptospira sp. mild_001
11 reactions and 10 genes.
The model file names no subsystems; reactions are grouped by the subsystem or pathway that their identifiers have in BiGG, VMH, KEGG or MetaCyc, so a group may be only a fragment of its pathway.
Identifiers like lil:LA_3292 are KEGG genes, often of other species, which seem to stand in for this genome's matching genes.

1. 1-Deoxy-D-xylulose-5-phosphate isomeroreductase, EC 1.1.1.267
   2-C-methyl-D-erythritol4-phosphate + NADP <-> 1-deoxy-D-xylulose5-phosphate + NADPH + H+  (cytosol)
   Genes: lil:LA_3292

2. 2-C-methyl-D-erythritol 2,4-cyclodiphosphate synthase, EC 4.6.1.12
   2-C-methyl-D-erythritol2-4-cyclodiphosphate + CMP -> 2-phospho-4--cytidine5-diphospho-2-C-methyl-D-erythritol  (cytosol)
   Genes: lic:LIC_10610

3. Cdp-Me Kinase, EC 2.7.1.148
   4--cytidine5-diphospho-2-C-methyl-D-erythritol + ATP <-> ADP + H+ + 2-phospho-4--cytidine5-diphospho-2-C-methyl-D-erythritol  (cytosol)
   Genes: lil:LA_3824

4. (E)-4-hydroxy-3-methylbut-2-en-1-yl-diphosphate:oxidized ferredoxin, EC 1.17.7.1
   2 H+ + 2-C-methyl-D-erythritol2-4-cyclodiphosphate + 2 Reducedferredoxin <-> H2O + 1-Hydroxy-2-methyl-2-butenyl 4-diphosphate + 2 Oxidizedferredoxin  (cytosol)
   Genes: azz:DEW08_08080 or lil:LA_3160

5. (E)-4-hydroxy-3-methylbut-2-en-1-yl diphosphate reductase, EC 1.17.1.2
   1-Hydroxy-2-methyl-2-butenyl 4-diphosphate + NADH + H+ -> DMAPP + H2O + NAD  (cytosol)
   Genes: piv:NCTC13079_00754 or lil:LA_2420

6. (2E,6E)-farnesyl diphosphate synthetase, EC 2.5.1.1
   Isopentenyldiphosphate + DMAPP -> PPi + H+ + Geranyldiphosphate  (cytosol)
   Genes: lil:LA_0326

7. (2E,6E)-farnesyl diphosphate synthase, EC 2.5.1.10
   Geranyldiphosphate + Isopentenyldiphosphate -> PPi + H+ + Farnesyldiphosphate  (cytosol)
   Genes: lil:LA_0326

8. Trans,Trans-Farnesyl-Diphosphate:Isopentenyl-Diphosphate Farnesyltranstransferase, EC 2.5.1.29
   Isopentenyldiphosphate + Farnesyldiphosphate -> Geranylgeranyl diphosphate + PPi + H+  (cytosol)
   Genes: lil:LA_0326

9. (2E,6E)-Farnesyl-Diphosphate:Isopentenyl-Diphosphate Farnesyltranstransferase (Adding 5 Isopentenyl Units), EC 2.5.1.90
   5 Isopentenyldiphosphate + Farnesyldiphosphate -> 5 PPi + 5 H+ + Farnesylfarnesylgeraniol  (cytosol)
   Genes: lis:LIL_12717

10. (E)-4-hydroxy-3-methylbut-2-en-1-yl diphosphate reductase, EC 1.17.1.2
   NADPH + H+ + 1-Hydroxy-2-methyl-2-butenyl 4-diphosphate -> Isopentenyldiphosphate + H2O + NADP  (cytosol)
   Genes: piv:NCTC13079_00754 or lil:LA_2420

11. Di-Trans,Poly-Cis-Decaprenyl-Diphosphate:Isopentenyl-Diphosphate, EC 2.5.1.31
   trans,trans,cis-Geranylgeranyl diphosphate + 7 Isopentenyldiphosphate -> Bactoprenyl diphosphate + 7 PPi + 7 H+  (cytosol)
   Genes: lil:LA_3294